KDM4C: predicted functional interactions
Reactome functional interaction network. Organism: Homo sapiens.

- KDM4C has a predicted functional interaction (classifier score) with ACTL6A (0.92), ARID1B (0.90), ASH2L (0.92), BRD3 (0.91), CBX4 (0.98), CNBP (0.89), EPC1 (0.92), ING5 (0.92), KDM4A (0.97), KDM4B (0.96), KDM4D (0.92), PBRM1 (0.95), PHF8 (0.89), SMARCD2 (0.92), SUZ12 (0.92), TAF6L (0.92), THAP11 (0.92).